FMN biosynthesis in Nitrincola iocasae

Class: Cofactor biosynthesis. Proteins placed by automatic annotation (unreviewed entries).

Sub-pathway: FMN from riboflavin (ATP route)
Step 1 of 1: riboflavin kinase (EC 2.7.1.26); FAD synthase (EC 2.7.7.2). Genes: ribF (F5I99_01830, A0A5J6LAP0)
  riboflavin + ATP = FMN + ADP + H(+) [RHEA:14357]
  FMN + ATP + H(+) = FAD + diphosphate [RHEA:17237]
